DTTP biosynthesis in Amphritea atlantica

Class: Pyrimidine metabolism. Proteins placed by automatic annotation (unreviewed entries).

Member: thymidylate synthase (EC 2.1.1.45). Genes: thyA (SAMN03080615_03326, A0A1H9K3J1)
  dUMP + (6R)-5,10-methylene-5,6,7,8-tetrahydrofolate = 7,8-dihydrofolate + dTMP [RHEA:12104]
